# Vitamin B6 metabolism - Colwellia sp. PAMC 21821
KEGG pathway colw00750
Organism: Colwellia sp. PAMC 21821 (Prokaryotes > Bacteria > other Gammaproteobacteria > Colwellia)
Projected from a reference pathway through KEGG orthologs, so not all of it need apply to this organism.
Class: Metabolism > Metabolism of cofactors and vitamins

Pyridoxal phosphate biosynthesis, erythrose-4P => pyridoxal-P (module M00124, complete in this genome)
1. D-Erythrose 4-phosphate <=> 4-Phospho-D-erythronate. D-Erythrose 4-phosphate + NAD+ + H2O <=> 4-Phospho-D-erythronate + NADH + H+ (R01825, EC 1.2.1.72). Catalysed by D-erythrose 4-phosphate dehydrogenase: gapA (A3Q33_04675).
2. 4-Phospho-D-erythronate <=> 2-Oxo-3-hydroxy-4-phosphobutanoate. 4-Phospho-D-erythronate + NAD+ <=> 2-Oxo-3-hydroxy-4-phosphobutanoate + NADH + H+ (R04210, EC 1.1.1.290). Catalysed by erythronate-4-phosphate dehydrogenase: A3Q33_13045.
3. 2-Oxo-3-hydroxy-4-phosphobutanoate <=> O-Phospho-4-hydroxy-L-threonine. O-Phospho-4-hydroxy-L-threonine + 2-Oxoglutarate <=> 2-Oxo-3-hydroxy-4-phosphobutanoate + L-Glutamate (R05085, EC 2.6.1.52). Catalysed by phosphoserine aminotransferase: A3Q33_16600.
4. O-Phospho-4-hydroxy-L-threonine => 2-Amino-3-oxo-4-phosphonooxybutyrate. O-Phospho-4-hydroxy-L-threonine + NAD+ <=> 2-Amino-3-oxo-4-phosphonooxybutyrate + NADH + H+ (R05681, EC 1.1.1.262). Catalysed by 4-hydroxythreonine-4-phosphate dehydrogenase: A3Q33_04745.
5. 2-Amino-3-oxo-4-phosphonooxybutyrate => 3-Amino-2-oxopropyl phosphate. 2-Amino-3-oxo-4-phosphonooxybutyrate <=> 3-Amino-2-oxopropyl phosphate + CO2 (R07406, EC 1.1.1.262). Catalysed by 4-hydroxythreonine-4-phosphate dehydrogenase: A3Q33_04745.
6. 3-Amino-2-oxopropyl phosphate => Pyridoxine phosphate. 3-Amino-2-oxopropyl phosphate + 1-Deoxy-D-xylulose 5-phosphate <=> Pyridoxine phosphate + Orthophosphate + 2 H2O (R05838, EC 2.6.99.2). Catalysed by pyridoxine 5-phosphate synthase: A3Q33_12025.
7. Pyridoxine phosphate => Pyridoxal phosphate. Pyridoxine phosphate + Oxygen <=> Hydrogen peroxide + Pyridoxal phosphate (R00278, EC 1.4.3.5). Catalysed by pyridoxamine 5'-phosphate oxidase: A3Q33_03125.

Further reactions
- O-Phospho-4-hydroxy-L-threonine => 4-Hydroxy-L-threonine. O-Phospho-4-hydroxy-L-threonine + H2O <=> 4-Hydroxy-L-threonine + Orthophosphate (R05086, EC 4.2.3.1). Catalysed by threonine synthase: A3Q33_11830.
- Pyridoxine <=> Pyridoxal. Pyridoxine + Oxygen <=> Pyridoxal + Hydrogen peroxide (R01711, EC 1.4.3.5). Catalysed by pyridoxamine 5'-phosphate oxidase: A3Q33_03125.
- Pyridoxamine phosphate => Pyridoxal phosphate. Pyridoxamine phosphate + H2O + Oxygen <=> Pyridoxal phosphate + Ammonia + Hydrogen peroxide (R00277, EC 1.4.3.5). Catalysed by pyridoxamine 5'-phosphate oxidase: A3Q33_03125.
- Pyridoxamine <=> Pyridoxal. Pyridoxamine + H2O + Oxygen <=> Pyridoxal + Ammonia + Hydrogen peroxide (R01710, EC 1.4.3.5). Catalysed by pyridoxamine 5'-phosphate oxidase: A3Q33_03125.

Modules complete in this genome
- Pyridoxal phosphate biosynthesis, erythrose-4P => pyridoxal-P (M00124)
